Organism: Selaginella moellendorffii
Source: MapMan bin assignment (PLAZA 5.0)

Adenosine deamination (2):
SMO164G0036, SMO356G0078

Histidine-tRNA maturation (1):
SMO146G0027

TRNA-derived fragment biogenesis (3):
SMO351G0220 SMO351G0635 SMO367G0723

N6-threonylcarbamoylation (8):
SMO137G0097, SMO196G0197, SMO232G0060, SMO271G0013, SMO351G0094, SMO351G0263, SMO358G0273, SMO358G0317

Pseudouridylation (17):
SMO118G0354, SMO134G0068, SMO169G0131, SMO169G0259, SMO174G0185, SMO232G0120, SMO270G0142, SMO271G0040, SMO301G0050, SMO347G0025, SMO351G0210, SMO361G0559, SMO364G0210, SMO364G0521, SMO367G0030, SMO367G0138, SMO367G1184

Dihydrouridylation (4):
SMO119G0149, SMO143G0313, SMO169G0138, SMO174G0131

Thiolation (6):
SMO118G0346 SMO367G0935 SMO119G0061 SMO235G0013 SMO347G0194 SMO145G0218

Methylthiolation (4):
SMO116G0266, SMO270G0057, SMO270G0133, SMO306G0020

TRNA methylation (25):
SMO010G0007, SMO111G0107, SMO115G0021, SMO118G0221, SMO137G0268, SMO141G0090, SMO165G0121, SMO184G0011, SMO203G0057, SMO203G0237, SMO339G0034, SMO340G0204, SMO352G0077, SMO353G0035, SMO356G0508, SMO358G0125, SMO358G0363, SMO358G0471, SMO361G0280, SMO361G0461, SMO361G0823, SMO364G0317, SMO364G0434, SMO367G0765, SMO367G0809

MRNA methylation (5):
SMO364G0569, SMO307G0078, SMO364G0621, SMO270G0025, SMO343G0036

Acetylation (2):
SMO013G0006 SMO364G0954

MapMan bin: RNA processing > RNA modification
Identifier: 16.5
Parent bin: RNA processing
Child terms with annotated genes: RNA processing > RNA modification > adenosine deamination (2); RNA processing > RNA modification > histidine-tRNA maturation (1); RNA processing > RNA modification > tRNA-derived fragment biogenesis (3); RNA processing > RNA modification > N6-threonylcarbamoylation (8); RNA processing > RNA modification > pseudouridylation (17); RNA processing > RNA modification > dihydrouridylation (4); RNA processing > RNA modification > thiolation (6); RNA processing > RNA modification > methylthiolation (4); RNA processing > RNA modification > tRNA methylation (25); RNA processing > RNA modification > mRNA methylation (5); RNA processing > RNA modification > acetylation (2)
